A KEGG organism pathway
Organism: Notothenia coriiceps (black rockcod) (Eukaryotes > Animals > Fishes > other Teleostei)
Projected from a reference pathway through KEGG orthologs, so not all of it need apply to this organism.

Genes
- phb1 (104949138): prohibitin [K17080]
- 104942999: matrix-remodeling-associated protein 8-like [K24402]
- mxra8 (104959985): matrix-remodeling-associated protein 8 [K24402]

The pathway described above: Virion - Flavivirus and Alphavirus - Notothenia coriiceps (black rockcod)
KEGG pathway ncc03264
Class: Genetic Information Processing > Information processing in viruses
